Metabolism of xenobiotics by cytochrome P450 - Pipistrellus kuhlii (Kuhl's pipistrelle)
KEGG pathway pkl00980
Organism: Pipistrellus kuhlii (Kuhl's pipistrelle) (Eukaryotes > Animals > Mammals > Chiroptera)
The steps and any description are KEGG's general ones. This genome's genes are matched to them by orthology.
Class: Metabolism > Xenobiotics biodegradation and metabolism

Reactions
* Naphthalene => (1S,2R)-Naphthalene 1,2-oxide + (1R,2S)-Naphthalene 1,2-oxide. Naphthalene + NADPH + Oxygen + H+ <=> (1R,2S)-Naphthalene 1,2-oxide + NADP+ + H2O (R07000, EC 1.14.14.1, 1.14.14.-). Catalysed by cytochrome P450 family 1 subfamily A1: 118728867; cytochrome P450 family 2 subfamily E1: 118719546; cytochrome P450 family 2 subfamily S1: 118702310.
* (1R,2S)-Naphthalene 1,2-oxide => (1R)-Hydroxy-(2R)-glutathionyl-1,2-dihydronaphthalene. (1R,2S)-Naphthalene 1,2-oxide + Glutathione <=> (1R)-Hydroxy-(2R)-glutathionyl-1,2-dihydronaphthalene (R07002, EC 2.5.1.18). Catalysed by glutathione S-transferase: MGST2 (118711614), GSTO2 (118719452), GSTO1 (118719453), 118705403, 118705404, 118705405, GSTA4 (118705445), 118705446, MGST1 (118729459), 118705999, MGST3 (118721747), 118710421, 118710422, 118710423, 118710426, GSTM3 (118727108), 118727110, GSTM4 (118727111); prostaglandin-H2 D-isomerase / glutathione transferase: HPGDS (118703961); glutathione S-transferase kappa 1: GSTK1 (118714166); glutathione S-transferase P: GSTP1 (118706960).
* (1R,2S)-Naphthalene 1,2-oxide => 1,2-Dihydronaphthalene-1,2-diol. (1R,2S)-Naphthalene 1,2-oxide + H2O <=> 1,2-Dihydronaphthalene-1,2-diol (R07013, EC 3.3.2.9). Catalysed by microsomal epoxide hydrolase: EPHX1 (118727632).
* 1,2-Dihydronaphthalene-1,2-diol => Naphthalene-1,2-diol. 1,2-Dihydronaphthalene-1,2-diol + NADP+ <=> Naphthalene-1,2-diol + NADPH + H+ (R07015, EC 1.3.1.20). Catalysed by dihydrodiol dehydrogenase / D-xylose 1-dehydrogenase (NADP): DHDH (118712170).
* (1S,2R)-Naphthalene 1,2-oxide => (1R)-Glutathionyl-(2R)-hydroxy-1,2-dihydronaphthalene. (1S,2R)-Naphthalene 1,2-oxide + Glutathione <=> (1R)-Glutathionyl-(2R)-hydroxy-1,2-dihydronaphthalene (R07003, EC 2.5.1.18). Catalysed by glutathione S-transferase: MGST2, GSTO2, GSTO1, 118705403, 118705404, 118705405, GSTA4, 118705446, MGST1, 118705999, MGST3, 118710421, 118710422, 118710423, 118710426, GSTM3, 118727110, GSTM4; prostaglandin-H2 D-isomerase / glutathione transferase: HPGDS; glutathione S-transferase kappa 1: GSTK1; glutathione S-transferase P: GSTP1.
* (1S,2R)-Naphthalene 1,2-oxide => (1S)-Hydroxy-(2S)-glutathionyl-1,2-dihydronaphthalene. (1S,2R)-Naphthalene 1,2-oxide + Glutathione <=> (1S)-Hydroxy-(2S)-glutathionyl-1,2-dihydronaphthalene (R07004, EC 2.5.1.18). Catalysed by glutathione S-transferase: MGST2, GSTO2, GSTO1, 118705403, 118705404, 118705405, GSTA4, 118705446, MGST1, 118705999, MGST3, 118710421, 118710422, 118710423, 118710426, GSTM3, 118727110, GSTM4; prostaglandin-H2 D-isomerase / glutathione transferase: HPGDS; glutathione S-transferase kappa 1: GSTK1; glutathione S-transferase P: GSTP1.
* (1S,2R)-Naphthalene 1,2-oxide => 1,2-Dihydronaphthalene-1,2-diol. (1S,2R)-Naphthalene 1,2-oxide + H2O <=> 1,2-Dihydronaphthalene-1,2-diol (R07014, EC 3.3.2.9). Catalysed by microsomal epoxide hydrolase: EPHX1.
* Naphthalene => (1S,2R)-Naphthalene 1,2-oxide + (1R,2S)-Naphthalene 1,2-oxide. Naphthalene + NADPH + Oxygen + H+ <=> (1S,2R)-Naphthalene 1,2-oxide + NADP+ + H2O (R07001, EC 1.14.14.1, 1.14.14.-). Catalysed by cytochrome P450 family 1 subfamily A1: 118728867; cytochrome P450 family 2 subfamily E1: 118719546; cytochrome P450 family 2 subfamily S1: 118702310.
* 1-Nitronaphthalene => 1-Nitronaphthalene-5,6-oxide + 1-Nitronaphthalene-7,8-oxide. 1-Nitronaphthalene + NADPH + Oxygen + H+ <=> 1-Nitronaphthalene-7,8-oxide + NADP+ + H2O (R07021, EC 1.14.14.1, 1.14.14.-). Catalysed by cytochrome P450 family 1 subfamily A1: 118728867; cytochrome P450 family 2 subfamily E1: 118719546.
* 1-Nitronaphthalene-7,8-oxide => 1-Nitro-7-hydroxy-8-glutathionyl-7,8-dihydronaphthalene. 1-Nitronaphthalene-7,8-oxide + Glutathione <=> 1-Nitro-7-hydroxy-8-glutathionyl-7,8-dihydronaphthalene (R07023, EC 2.5.1.18). Catalysed by glutathione S-transferase: MGST2, GSTO2, GSTO1, 118705403, 118705404, 118705405, GSTA4, 118705446, MGST1, 118705999, MGST3, 118710421, 118710422, 118710423, 118710426, GSTM3, 118727110, GSTM4; prostaglandin-H2 D-isomerase / glutathione transferase: HPGDS; glutathione S-transferase kappa 1: GSTK1; glutathione S-transferase P: GSTP1.
* 1-Nitronaphthalene-7,8-oxide => 1-Nitro-7-glutathionyl-8-hydroxy-7,8-dihydronaphthalene. 1-Nitronaphthalene-7,8-oxide + Glutathione <=> 1-Nitro-7-glutathionyl-8-hydroxy-7,8-dihydronaphthalene (R07024, EC 2.5.1.18). Catalysed by glutathione S-transferase: MGST2, GSTO2, GSTO1, 118705403, 118705404, 118705405, GSTA4, 118705446, MGST1, 118705999, MGST3, 118710421, 118710422, 118710423, 118710426, GSTM3, 118727110, GSTM4; prostaglandin-H2 D-isomerase / glutathione transferase: HPGDS; glutathione S-transferase kappa 1: GSTK1; glutathione S-transferase P: GSTP1.
* 1-Nitronaphthalene-5,6-oxide => 1-Nitro-5-hydroxy-6-glutathionyl-5,6-dihydronaphthalene. 1-Nitronaphthalene-5,6-oxide + Glutathione <=> 1-Nitro-5-hydroxy-6-glutathionyl-5,6-dihydronaphthalene (R07025, EC 2.5.1.18). Catalysed by glutathione S-transferase: MGST2, GSTO2, GSTO1, 118705403, 118705404, 118705405, GSTA4, 118705446, MGST1, 118705999, MGST3, 118710421, 118710422, 118710423, 118710426, GSTM3, 118727110, GSTM4; prostaglandin-H2 D-isomerase / glutathione transferase: HPGDS; glutathione S-transferase kappa 1: GSTK1; glutathione S-transferase P: GSTP1.
* 1-Nitronaphthalene-5,6-oxide => 1-Nitro-5-glutathionyl-6-hydroxy-5,6-dihydronaphthalene. 1-Nitronaphthalene-5,6-oxide + Glutathione <=> 1-Nitro-5-glutathionyl-6-hydroxy-5,6-dihydronaphthalene (R07026, EC 2.5.1.18). Catalysed by glutathione S-transferase: MGST2, GSTO2, GSTO1, 118705403, 118705404, 118705405, GSTA4, 118705446, MGST1, 118705999, MGST3, 118710421, 118710422, 118710423, 118710426, GSTM3, 118727110, GSTM4; prostaglandin-H2 D-isomerase / glutathione transferase: HPGDS; glutathione S-transferase kappa 1: GSTK1; glutathione S-transferase P: GSTP1.
* 1-Nitronaphthalene-5,6-oxide => 1-Nitro-5,6-dihydroxy-dihydronaphthalene. 1-Nitronaphthalene-5,6-oxide + H2O <=> 1-Nitro-5,6-dihydroxy-dihydronaphthalene (R07027, EC 3.3.2.9). Catalysed by microsomal epoxide hydrolase: EPHX1.
* 1-Nitronaphthalene => 1-Nitronaphthalene-5,6-oxide + 1-Nitronaphthalene-7,8-oxide. 1-Nitronaphthalene + NADPH + Oxygen + H+ <=> 1-Nitronaphthalene-5,6-oxide + NADP+ + H2O (R07022, EC 1.14.14.1, 1.14.14.-). Catalysed by cytochrome P450 family 1 subfamily A1: 118728867; cytochrome P450 family 2 subfamily E1: 118719546.
* Bromobenzene => Bromobenzene-3,4-oxide. Bromobenzene + NADPH + Oxygen + H+ <=> Bromobenzene-3,4-oxide + NADP+ + H2O (R07066, EC 1.14.14.-). Catalysed by cytochrome P450 family 2 subfamily E1: 118719546.
* Bromobenzene-3,4-oxide => 3,4-Dihydro-3-hydroxy-4-S-glutathionyl bromobenzene. Bromobenzene-3,4-oxide + Glutathione <=> 3,4-Dihydro-3-hydroxy-4-S-glutathionyl bromobenzene (R07069, EC 2.5.1.18). Catalysed by glutathione S-transferase: MGST2, GSTO2, GSTO1, 118705403, 118705404, 118705405, GSTA4, 118705446, MGST1, 118705999, MGST3, 118710421, 118710422, 118710423, 118710426, GSTM3, 118727110, GSTM4; prostaglandin-H2 D-isomerase / glutathione transferase: HPGDS; glutathione S-transferase kappa 1: GSTK1; glutathione S-transferase P: GSTP1.
* Bromobenzene-3,4-oxide => Bromobenzene-3,4-dihydrodiol. Bromobenzene-3,4-oxide + H2O <=> Bromobenzene-3,4-dihydrodiol (R07071, EC 3.3.2.9). Catalysed by microsomal epoxide hydrolase: EPHX1.
* 4-Bromophenol => 4-Bromophenol-2,3-epoxide. 4-Bromophenol + NADPH + Oxygen + H+ <=> 4-Bromophenol-2,3-epoxide + NADP+ + H2O (R07075, EC 1.14.14.-). Catalysed by cytochrome P450 family 2 subfamily E1: 118719546.
* Bromobenzene => Bromobenzene-2,3-oxide. Bromobenzene + NADPH + Oxygen + H+ <=> Bromobenzene-2,3-oxide + NADP+ + H2O (R07068, EC 1.14.14.-). Catalysed by cytochrome P450 family 2 subfamily E1: 118719546.
* Bromobenzene-2,3-oxide => 2,3-Dihydro-2-S-glutathionyl-3-hydroxy bromobenzene. Bromobenzene-2,3-oxide + Glutathione <=> 2,3-Dihydro-2-S-glutathionyl-3-hydroxy bromobenzene (R07070, EC 2.5.1.18). Catalysed by glutathione S-transferase: MGST2, GSTO2, GSTO1, 118705403, 118705404, 118705405, GSTA4, 118705446, MGST1, 118705999, MGST3, 118710421, 118710422, 118710423, 118710426, GSTM3, 118727110, GSTM4; prostaglandin-H2 D-isomerase / glutathione transferase: HPGDS; glutathione S-transferase kappa 1: GSTK1; glutathione S-transferase P: GSTP1.
* Bromobenzene-2,3-oxide => Bromobenzene-2,3-dihydrodiol. Bromobenzene-2,3-oxide + H2O <=> Bromobenzene-2,3-dihydrodiol (R07072, EC 3.3.2.9). Catalysed by microsomal epoxide hydrolase: EPHX1.
* Benzo[a]pyrene => Benzo[a]pyrene-4,5-oxide + Benzo[a]pyrene-9,10-oxide + Benzo[a]pyrene-7,8-oxide. Benzo[a]pyrene + NADPH + Oxygen + H+ <=> Benzo[a]pyrene-9,10-oxide + NADP+ + H2O (R07079, EC 1.14.14.1). Catalysed by cytochrome P450 family 1 subfamily A1: 118728867; cytochrome P450 family 1 subfamily B1: 118717247.
* Benzo[a]pyrene-7,8-oxide => Benzo[a]pyrene-7,8-dihydrodiol. Benzo[a]pyrene-7,8-oxide + H2O <=> Benzo[a]pyrene-7,8-dihydrodiol (R07082, EC 3.3.2.9). Catalysed by microsomal epoxide hydrolase: EPHX1.
* Benzo[a]pyrene-7,8-dihydrodiol => 7,8-Dihydro-7-hydroxy-8-S-glutathionyl-benzo[a]pyrene. Benzo[a]pyrene-7,8-dihydrodiol + Glutathione <=> 7,8-Dihydro-7-hydroxy-8-S-glutathionyl-benzo[a]pyrene + H2O (R07084, EC 2.5.1.18). Catalysed by glutathione S-transferase: MGST2, GSTO2, GSTO1, 118705403, 118705404, 118705405, GSTA4, 118705446, MGST1, 118705999, MGST3, 118710421, 118710422, 118710423, 118710426, GSTM3, 118727110, GSTM4; prostaglandin-H2 D-isomerase / glutathione transferase: HPGDS; glutathione S-transferase kappa 1: GSTK1; glutathione S-transferase P: GSTP1.
* Benzo[a]pyrene-7,8-dihydrodiol => Benzo[a]pyrene-7,8-dihydrodiol-9,10-oxide. Benzo[a]pyrene-7,8-dihydrodiol + NADPH + Oxygen + H+ <=> Benzo[a]pyrene-7,8-dihydrodiol-9,10-oxide + NADP+ + H2O (R07085, EC 1.14.14.1). Catalysed by cytochrome P450 family 1 subfamily A1: 118728867; cytochrome P450 family 1 subfamily B1: 118717247.
* 9-Hydroxybenzo[a]pyrene => 9-Hydroxybenzo[a]pyrene-4,5-oxide. 9-Hydroxybenzo[a]pyrene + NADPH + Oxygen + H+ <=> 9-Hydroxybenzo[a]pyrene-4,5-oxide + NADP+ + H2O (R07087, EC 1.14.14.1). Catalysed by cytochrome P450 family 1 subfamily A1: 118728867; cytochrome P450 family 1 subfamily B1: 118717247.
* Benzo[a]pyrene-4,5-oxide => 4,5-Dihydro-4-hydroxy-5-S-glutathionyl-benzo[a]pyrene. Benzo[a]pyrene-4,5-oxide + Glutathione <=> 4,5-Dihydro-4-hydroxy-5-S-glutathionyl-benzo[a]pyrene (R07083, EC 2.5.1.18). Catalysed by glutathione S-transferase: MGST2, GSTO2, GSTO1, 118705403, 118705404, 118705405, GSTA4, 118705446, MGST1, 118705999, MGST3, 118710421, 118710422, 118710423, 118710426, GSTM3, 118727110, GSTM4; prostaglandin-H2 D-isomerase / glutathione transferase: HPGDS; glutathione S-transferase kappa 1: GSTK1; glutathione S-transferase P: GSTP1.
* Benzo[a]pyrene => Benzo[a]pyrene-4,5-oxide + Benzo[a]pyrene-9,10-oxide + Benzo[a]pyrene-7,8-oxide. Benzo[a]pyrene + NADPH + Oxygen + H+ <=> Benzo[a]pyrene-7,8-oxide + NADP+ + H2O (R07080, EC 1.14.14.1). Catalysed by cytochrome P450 family 1 subfamily A1: 118728867; cytochrome P450 family 1 subfamily B1: 118717247.
* Benzo[a]pyrene => Benzo[a]pyrene-4,5-oxide + Benzo[a]pyrene-9,10-oxide + Benzo[a]pyrene-7,8-oxide. Benzo[a]pyrene + NADPH + Oxygen + H+ <=> Benzo[a]pyrene-4,5-oxide + NADP+ + H2O (R07081, EC 1.14.14.1). Catalysed by cytochrome P450 family 1 subfamily A1: 118728867; cytochrome P450 family 1 subfamily B1: 118717247.
* 1,1-Dichloroethylene => 2,2-Dichloroacetaldehyde. 1,1-Dichloroethylene + NADPH + Oxygen + H+ <=> 2,2-Dichloroacetaldehyde + NADP+ + H2O (R07088, EC 1.14.14.-). Catalysed by cytochrome P450 family 2 subfamily E1: 118719546.
* 2,2-Dichloroacetaldehyde => S-(2,2-Dichloro-1-hydroxy)ethyl glutathione. 2,2-Dichloroacetaldehyde + Glutathione <=> S-(2,2-Dichloro-1-hydroxy)ethyl glutathione (R07091, EC 2.5.1.18). Catalysed by glutathione S-transferase: MGST2, GSTO2, GSTO1, 118705403, 118705404, 118705405, GSTA4, 118705446, MGST1, 118705999, MGST3, 118710421, 118710422, 118710423, 118710426, GSTM3, 118727110, GSTM4; prostaglandin-H2 D-isomerase / glutathione transferase: HPGDS; glutathione S-transferase kappa 1: GSTK1; glutathione S-transferase P: GSTP1.
* 1,1-Dichloroethylene => 1,1-Dichloroethylene epoxide. 1,1-Dichloroethylene + NADPH + Oxygen + H+ <=> 1,1-Dichloroethylene epoxide + NADP+ + H2O (R07089, EC 1.14.14.-). Catalysed by cytochrome P450 family 2 subfamily E1: 118719546.
* 1,1-Dichloroethylene epoxide => 2-(S-Glutathionyl)acetyl chloride. 1,1-Dichloroethylene epoxide + Glutathione <=> 2-(S-Glutathionyl)acetyl chloride + Hydrochloric acid (R07092, EC 2.5.1.18). Catalysed by glutathione S-transferase: MGST2, GSTO2, GSTO1, 118705403, 118705404, 118705405, GSTA4, 118705446, MGST1, 118705999, MGST3, 118710421, 118710422, 118710423, 118710426, GSTM3, 118727110, GSTM4; prostaglandin-H2 D-isomerase / glutathione transferase: HPGDS; glutathione S-transferase kappa 1: GSTK1; glutathione S-transferase P: GSTP1.
* 2-(S-Glutathionyl)acetyl chloride => 2-(S-Glutathionyl)acetyl glutathione. 2-(S-Glutathionyl)acetyl chloride + Glutathione <=> 2-(S-Glutathionyl)acetyl glutathione + Hydrochloric acid (R07094, EC 2.5.1.18). Catalysed by glutathione S-transferase: MGST2, GSTO2, GSTO1, 118705403, 118705404, 118705405, GSTA4, 118705446, MGST1, 118705999, MGST3, 118710421, 118710422, 118710423, 118710426, GSTM3, 118727110, GSTM4; prostaglandin-H2 D-isomerase / glutathione transferase: HPGDS; glutathione S-transferase kappa 1: GSTK1; glutathione S-transferase P: GSTP1.
* 1,1-Dichloroethylene => Chloroacetyl chloride. 1,1-Dichloroethylene + NADPH + Oxygen + H+ <=> Chloroacetyl chloride + NADP+ + H2O (R07090, EC 1.14.14.-). Catalysed by cytochrome P450 family 2 subfamily E1: 118719546.
* Chloroacetyl chloride => S-(2-Chloroacetyl)glutathione. Chloroacetyl chloride + Glutathione <=> S-(2-Chloroacetyl)glutathione + Hydrochloric acid (R07093, EC 2.5.1.18). Catalysed by glutathione S-transferase: MGST2, GSTO2, GSTO1, 118705403, 118705404, 118705405, GSTA4, 118705446, MGST1, 118705999, MGST3, 118710421, 118710422, 118710423, 118710426, GSTM3, 118727110, GSTM4; prostaglandin-H2 D-isomerase / glutathione transferase: HPGDS; glutathione S-transferase kappa 1: GSTK1; glutathione S-transferase P: GSTP1.
* Trichloroethene => TCE epoxide. Trichloroethene + NADPH + Oxygen + H+ <=> TCE epoxide + NADP+ + H2O (R07098, EC 1.14.14.1, 1.14.14.-). Catalysed by cytochrome P450 family 1 subfamily A1: 118728867; cytochrome P450 family 2 subfamily E1: 118719546.
* Trichloroethene <=> Chloral. Trichloroethene + NADPH + Oxygen + H+ <=> Chloral + NADP+ + H2O (R07099, EC 1.14.14.1, 1.14.14.-). Catalysed by cytochrome P450 family 1 subfamily A1: 118728867; cytochrome P450 family 2 subfamily E1: 118719546.
* Chloral hydrate => Trichloroacetate. Chloral hydrate + NAD+ <=> Trichloroacetate + NADH + H+ (R07104, EC 1.2.1.5). Catalysed by aldehyde dehydrogenase (NAD(P)+): 118706852, 118706853, ALDH3A1 (118726828).
* Chloral hydrate => Trichloroethanol. Chloral hydrate + NADH + H+ <=> Trichloroethanol + NAD+ + H2O (R07105, EC 1.1.1.1). Catalysed by S-(hydroxymethyl)glutathione dehydrogenase / alcohol dehydrogenase: 118703748, 118724133; alcohol dehydrogenase 1/7: ADH7 (118703676), 118703697, 118703728; alcohol dehydrogenase 6: 118703718; alcohol dehydrogenase 4: 118703735, 118721620.
* Trichloroethanol <=> Trichloroethanol glucuronide. Trichloroethanol + UDP-glucuronate <=> Trichloroethanol glucuronide + UDP (R07106, EC 2.4.1.17). Catalysed by glucuronosyltransferase: 118705701, 118705721, 118705732, 118705753, UGT1A1 (118709113), 118709114, 118709115, 118709116.
* Trichloroethanol => Trichloroacetate. Trichloroethanol + 2 NADPH + 2 Oxygen + 2 H+ <=> Trichloroacetate + 2 NADP+ + 3 H2O (R07107, EC 1.14.14.-). Catalysed by cytochrome P450 family 2 subfamily E1: 118719546.
* Trichloroethene => S-(1,2-Dichlorovinyl)glutathione. Trichloroethene + Glutathione <=> S-(1,2-Dichlorovinyl)glutathione + Hydrochloric acid (R07100, EC 2.5.1.18). Catalysed by glutathione S-transferase: MGST2, GSTO2, GSTO1, 118705403, 118705404, 118705405, GSTA4, 118705446, MGST1, 118705999, MGST3, 118710421, 118710422, 118710423, 118710426, GSTM3, 118727110, GSTM4; prostaglandin-H2 D-isomerase / glutathione transferase: HPGDS; glutathione S-transferase kappa 1: GSTK1; glutathione S-transferase P: GSTP1.
* 1,2-Dibromoethane => 2-Bromoacetaldehyde. 1,2-Dibromoethane + NADPH + Oxygen + H+ <=> 2-Bromoacetaldehyde + NADP+ + H2O + Hydrobromic acid (R07112, EC 1.14.14.-). Catalysed by cytochrome P450 family 2 subfamily E1: 118719546.
* 2-Bromoacetaldehyde => S-(Formylmethyl)glutathione. 2-Bromoacetaldehyde + Glutathione <=> S-(Formylmethyl)glutathione + Hydrobromic acid (R07116, EC 2.5.1.18). Catalysed by glutathione S-transferase: MGST2, GSTO2, GSTO1, 118705403, 118705404, 118705405, GSTA4, 118705446, MGST1, 118705999, MGST3, 118710421, 118710422, 118710423, 118710426, GSTM3, 118727110, GSTM4; prostaglandin-H2 D-isomerase / glutathione transferase: HPGDS; glutathione S-transferase kappa 1: GSTK1; glutathione S-transferase P: GSTP1.
* 1,2-Dibromoethane => Glutathione episulfonium ion. 1,2-Dibromoethane + Glutathione + H+ <=> Glutathione episulfonium ion + 2 Hydrobromic acid (R07113, EC 2.5.1.18). Catalysed by glutathione S-transferase: MGST2, GSTO2, GSTO1, 118705403, 118705404, 118705405, GSTA4, 118705446, MGST1, 118705999, MGST3, 118710421, 118710422, 118710423, 118710426, GSTM3, 118727110, GSTM4; prostaglandin-H2 D-isomerase / glutathione transferase: HPGDS; glutathione S-transferase kappa 1: GSTK1; glutathione S-transferase P: GSTP1.
* Aflatoxin M1 => Aflatoxin-M1-8,9-epoxide. Aflatoxin M1 + Oxygen + NADPH + H+ <=> Aflatoxin-M1-8,9-epoxide + H2O + NADP+ (R09406, EC 1.14.14.1). Catalysed by cytochrome P450 family 2 subfamily A13: 118730245.
* Aflatoxin B1 => Aflatoxin B1-exo-8,9-epoxide. Aflatoxin B1 + Oxygen + NADPH + H+ <=> Aflatoxin B1-exo-8,9-epoxide + H2O + NADP+ (R09408, EC 1.14.14.1). Catalysed by cytochrome P450 family 2 subfamily A13: 118730245.
* Aflatoxin B1-exo-8,9-epoxide => Aflatoxin B1exo-8,9-epoxide-GSH. Aflatoxin B1-exo-8,9-epoxide + Glutathione <=> Aflatoxin B1exo-8,9-epoxide-GSH (R09409, EC 2.5.1.18). Catalysed by glutathione S-transferase: MGST2, GSTO2, GSTO1, 118705403, 118705404, 118705405, GSTA4, 118705446, MGST1, 118705999, MGST3, 118710421, 118710422, 118710423, 118710426, GSTM3, 118727110, GSTM4; prostaglandin-H2 D-isomerase / glutathione transferase: HPGDS; glutathione S-transferase kappa 1: GSTK1; glutathione S-transferase P: GSTP1.
* Aflatoxin B1-exo-8,9-epoxide => Aflatoxin B1 diol. Aflatoxin B1-exo-8,9-epoxide + H2O <=> Aflatoxin B1 diol (R09410, EC 3.3.2.9). Catalysed by microsomal epoxide hydrolase: EPHX1.
* Aflatoxin B1 dialdehyde <=> 1,2,3,4-Tetrahydro-alpha,7-dihydroxy-beta-(hydroxymethyl)-9-methoxy-3,4-dioxocyclopenta[c][1]benzopyran-6-propanal (R09412). Catalysed by aflatoxin B1 aldehyde reductase: 118724892.
* 1,2,3,4-Tetrahydro-alpha,7-dihydroxy-beta-(hydroxymethyl)-9-methoxy-3,4-dioxocyclopenta[c][1]benzopyran-6-propanal <=> 6-[2,3-Dihydroxy-1-(hydroxymethyl)propyl]-1,2-dihydro-7-hydroxy-9-methoxy-cyclopenta[c][1]benzopyran-3,4-dione (R09414). Catalysed by aflatoxin B1 aldehyde reductase: 118724892.
* Aflatoxin B1 dialdehyde <=> alpha-(1,2-Dihydroxyethyl)-1,2,3,4-tetrahydro-7-hydroxy-9-methoxy-3,4-dioxocyclopenta[c][1]benzopyran-6-acetaldehyde (R09413). Catalysed by aflatoxin B1 aldehyde reductase: 118724892.
* alpha-(1,2-Dihydroxyethyl)-1,2,3,4-tetrahydro-7-hydroxy-9-methoxy-3,4-dioxocyclopenta[c][1]benzopyran-6-acetaldehyde <=> 6-[2,3-Dihydroxy-1-(hydroxymethyl)propyl]-1,2-dihydro-7-hydroxy-9-methoxy-cyclopenta[c][1]benzopyran-3,4-dione (R09415). Catalysed by aflatoxin B1 aldehyde reductase: 118724892.
* 7,12-Dimethylbenz[a]anthracene => 1a,11b-Dihydro-4,9-dimethylbenz[a]anthra[3,4-b]oxirene. 7,12-Dimethylbenz[a]anthracene + Oxygen + NADPH + H+ <=> 1a,11b-Dihydro-4,9-dimethylbenz[a]anthra[3,4-b]oxirene + H2O + NADP+ (R09416, EC 1.14.14.1). Catalysed by cytochrome P450 family 1 subfamily B1: 118717247.
* 1a,11b-Dihydro-4,9-dimethylbenz[a]anthra[3,4-b]oxirene => trans-3,4-Dihydro-3,4-dihydroxy-7,12-dimethylbenz[a]anthracene. 1a,11b-Dihydro-4,9-dimethylbenz[a]anthra[3,4-b]oxirene + H2O <=> trans-3,4-Dihydro-3,4-dihydroxy-7,12-dimethylbenz[a]anthracene (R09417, EC 3.3.2.9). Catalysed by microsomal epoxide hydrolase: EPHX1.
* trans-3,4-Dihydro-3,4-dihydroxy-7,12-dimethylbenz[a]anthracene => (1aalpha,2beta,3alpha,11calpha)-1a,2,3,11c-Tetrahydro-6,11-dimethylbenzo[6,7]phenanthro[3,4-b]oxirene-2,3-diol. trans-3,4-Dihydro-3,4-dihydroxy-7,12-dimethylbenz[a]anthracene + Oxygen + NADPH + H+ <=> (1aalpha,2beta,3alpha,11calpha)-1a,2,3,11c-Tetrahydro-6,11-dimethylbenzo[6,7]phenanthro[3,4-b]oxirene-2,3-diol + H2O + NADP+ (R09418, EC 1.14.14.1). Catalysed by cytochrome P450 family 1 subfamily A1: 118728867; cytochrome P450 family 1 subfamily B1: 118717247.
* 4-(N-Nitrosomethylamino)-1-(3-pyridyl)-1-butanone => 4-(Methylnitrosamino)-1-(3-pyridyl)-1-butanol. 4-(N-Nitrosomethylamino)-1-(3-pyridyl)-1-butanone + NADPH + H+ <=> 4-(Methylnitrosamino)-1-(3-pyridyl)-1-butanol + NADP+ (R09420, EC 1.1.1.146, 1.1.1.184). Catalysed by carbonyl reductase 1: 118723440, 118723441; carbonyl reductase 3: 118724879; corticosteroid 11-beta-dehydrogenase isozyme 1: HSD11B1 (118721335), HSD11B1L (118731439).
* 4-(Methylnitrosamino)-1-(3-pyridyl)-1-butanol => 1-(Methylnitrosoamino)-4-(3-pyridinyl)-1,4-butanediol. 4-(Methylnitrosamino)-1-(3-pyridyl)-1-butanol + Oxygen + NADPH + H+ <=> 1-(Methylnitrosoamino)-4-(3-pyridinyl)-1,4-butanediol + H2O + NADP+ (R09424, EC 1.14.14.1). Catalysed by cytochrome P450 family 2 subfamily A13: 118730245.
* 4-(Methylnitrosamino)-1-(3-pyridyl)-1-butanol => alpha-[3-[(Hydroxymethyl)nitrosoamino]propyl]-3-pyridinemethanol. 4-(Methylnitrosamino)-1-(3-pyridyl)-1-butanol + Oxygen + NADPH + H+ <=> alpha-[3-[(Hydroxymethyl)nitrosoamino]propyl]-3-pyridinemethanol + H2O + NADP+ (R09425, EC 1.14.14.1). Catalysed by cytochrome P450 family 2 subfamily A13: 118730245.
* Links 4-(Methylnitrosamino)-1-(3-pyridyl)-1-butanol and 4-(Methylnitrosamino)-1-(3-pyridyl)-1-butanol glucuronide. 4-(Methylnitrosamino)-1-(3-pyridyl)-1-butanol + UDP-glucuronate <=> 4-(Methylnitrosamino)-1-(3-pyridyl)-1-butanol glucuronide + UDP (R09426, EC 2.4.1.17). Catalysed by glucuronosyltransferase: 118705701, 118705721, 118705732, 118705753, UGT1A1, 118709114, 118709115, 118709116.
* Links 4-(Methylnitrosamino)-1-(3-pyridyl)-1-butanol and NNAL-N-glucuronide. 4-(Methylnitrosamino)-1-(3-pyridyl)-1-butanol + UDP-glucuronate <=> NNAL-N-glucuronide + UDP (R09427, EC 2.4.1.17). Catalysed by glucuronosyltransferase: 118705701, 118705721, 118705732, 118705753, UGT1A1, 118709114, 118709115, 118709116.
* 4-(N-Nitrosomethylamino)-1-(3-pyridyl)-1-butanone => 4-[(Hydroxymethyl)nitrosoamino]-1-(3-pyridinyl)-1-butanone. 4-(N-Nitrosomethylamino)-1-(3-pyridyl)-1-butanone + Oxygen + NADPH + H+ <=> 4-[(Hydroxymethyl)nitrosoamino]-1-(3-pyridinyl)-1-butanone + H2O + NADP+ (R09421, EC 1.14.14.1, 1.14.14.-). Catalysed by cytochrome P450 family 2 subfamily E1: 118719546; cytochrome P450 family 2 subfamily A13: 118730245.
* 4-(N-Nitrosomethylamino)-1-(3-pyridyl)-1-butanone => 4-Hydroxy-4-(methylnitrosoamino)-1-(3-pyridinyl)-1-butanone. 4-(N-Nitrosomethylamino)-1-(3-pyridyl)-1-butanone + Oxygen + NADPH + H+ <=> 4-Hydroxy-4-(methylnitrosoamino)-1-(3-pyridinyl)-1-butanone + H2O + NADP+ (R09423, EC 1.14.14.1). Catalysed by cytochrome P450 family 1 subfamily A1: 118728867; cytochrome P450 family 2 subfamily A13: 118730245.
* 7-Hydroxymethyl-12-methylbenz[a]anthracene => 7-Hydroxymethyl-12-methylbenz[a]anthracene sulfate. 7-Hydroxymethyl-12-methylbenz[a]anthracene + 3'-Phosphoadenylyl sulfate <=> 7-Hydroxymethyl-12-methylbenz[a]anthracene sulfate + Adenosine 3',5'-bisphosphate (R09444, EC 2.8.2.14). Catalysed by bile-salt sulfotransferase: SULT2A1 (118715986), 118716937.
* 7,12-Dimethylbenz[a]anthracene => 7,12-Dimethylbenz[a]anthracene 5,6-oxide. 7,12-Dimethylbenz[a]anthracene + Oxygen + NADPH + H+ <=> 7,12-Dimethylbenz[a]anthracene 5,6-oxide + H2O + NADP+ (R09442, EC 1.14.14.1). Catalysed by cytochrome P450 family 1 subfamily A1: 118728867; cytochrome P450 family 1 subfamily B1: 118717247.
* 7,12-Dimethylbenz[a]anthracene 5,6-oxide => trans-5,6-Dihydro-5,6-dihydroxy-7,12-dimethylbenz[a]anthracene. 7,12-Dimethylbenz[a]anthracene 5,6-oxide + H2O <=> trans-5,6-Dihydro-5,6-dihydroxy-7,12-dimethylbenz[a]anthracene (R09443, EC 3.3.2.9). Catalysed by microsomal epoxide hydrolase: EPHX1.

Compounds on the reference map, across all species
Nicotine; Naphthalene; 1,4-Naphthoquinone; Naphthalene-1,2-diol; 1,2-Dihydronaphthalene-1,2-diol; Chloroacetic acid; Trichloroethene; Aflatoxin B1; Chloral hydrate; Trichloroethanol; Benzo[a]pyrene; Bromobenzene; 1,2-Dibromoethane; TCE epoxide; Dichloroacetate; Trichloroacetate; Aflatoxin B1exo-8,9-epoxide-GSH; 2-Naphthol; 1-Naphthol; 1,1-Dichloroethylene; 1-Nitronaphthalene; 4-Bromophenol; 9-Hydroxybenzo[a]pyrene; 1,2-Naphthoquinone; 1,2-Dihydroxy-3,4-epoxy-1,2,3,4-tetrahydronaphthalene; 1,4-Dihydroxynaphthalene; (1R,2S)-Naphthalene 1,2-oxide; (1S,2R)-Naphthalene 1,2-oxide; 1-Nitrosonaphthalene; N-Hydroxy-1-aminonaphthalene; 1-Naphthylamine; (1R)-Hydroxy-(2R)-glutathionyl-1,2-dihydronaphthalene; (1S)-Hydroxy-(2S)-glutathionyl-1,2-dihydronaphthalene; (1R)-Glutathionyl-(2R)-hydroxy-1,2-dihydronaphthalene; (1R)-Hydroxy-(2R)-N-acetyl-L-cysteinyl-1,2-dihydronaphthalene; (1R)-N-Acetyl-L-cysteinyl-(2R)-hydroxy-1,2-dihydronaphthalene; (1S)-Hydroxy-(2S)-N-acetyl-L-cysteinyl-1,2-dihydronaphthalene; (1R,2R)-3-[(1,2-Dihydro-2-hydroxy-1-naphthalenyl)thio]-2-oxopropanoic acid; 1-Nitronaphthalene-5,6-oxide; 1-Nitro-5,6-dihydroxy-dihydronaphthalene; 1-Nitronaphthalene-7,8-oxide; 1-Nitro-7-hydroxy-8-glutathionyl-7,8-dihydronaphthalene; 1-Nitro-7-glutathionyl-8-hydroxy-7,8-dihydronaphthalene; 1-Nitro-5-hydroxy-6-glutathionyl-5,6-dihydronaphthalene; 1-Nitro-5-glutathionyl-6-hydroxy-5,6-dihydronaphthalene; Bromobenzene-3,4-oxide; Bromobenzene-2,3-oxide; 2-Bromophenol; Bromobenzene-2,3-dihydrodiol; 4-Bromocatechol; Bromobenzene-3,4-dihydrodiol; 4-Bromophenol-2,3-epoxide; 4-Bromo-3,5-cyclohexadiene-1,2-dione; 3,4-Dihydro-3-hydroxy-4-S-glutathionyl bromobenzene; 2,3-Dihydro-2-S-glutathionyl-3-hydroxy bromobenzene; Benzo[a]pyrene-9,10-oxide; Benzo[a]pyrene-7,8-oxide; Benzo[a]pyrene-4,5-oxide; Benzo[a]pyrene-7,8-dihydrodiol; Benzo[a]pyrene-7,8-dihydrodiol-9,10-oxide; 9-Hydroxybenzo[a]pyrene-4,5-oxide; 4,5-Dihydro-4-hydroxy-5-S-glutathionyl-benzo[a]pyrene; 7,8-Dihydro-7-hydroxy-8-S-glutathionyl-benzo[a]pyrene; 1,1-Dichloroethylene epoxide; 2,2-Dichloroacetaldehyde; Chloroacetyl chloride; 2,2-Dichloro-1,1-ethanediol; S-(2,2-Dichloro-1-hydroxy)ethyl glutathione; 2-S-Glutathionyl acetate; 2-(S-Glutathionyl)acetyl glutathione; S-(2-Chloroacetyl)glutathione; 2-(S-Glutathionyl)acetyl chloride; Chloral; Dichloroacetyl chloride; S-(1,2-Dichlorovinyl)glutathione; Trichloroethanol glucuronide; 2-Bromoacetaldehyde; S-(Formylmethyl)glutathione; Thiodiacetic acid; Thiodiacetic acid sulfoxide; Glutathione episulfonium ion; S-(2-Hydroxyethyl)glutathione; S-(2-Hydroxyethyl)-N-acetyl-L-cysteine; S-[2-(N7-Guanyl)ethyl]-N-acetyl-L-cysteine; 4-(N-Nitrosomethylamino)-1-(3-pyridyl)-1-butanone; Aflatoxin M1; 7,12-Dimethylbenz[a]anthracene; 1a,11b-Dihydro-4,9-dimethylbenz[a]anthra[3,4-b]oxirene; trans-3,4-Dihydro-3,4-dihydroxy-7,12-dimethylbenz[a]anthracene; (1aalpha,2beta,3alpha,11calpha)-1a,2,3,11c-Tetrahydro-6,11-dimethylbenzo[6,7]phenanthro[3,4-b]oxirene-2,3-diol; 7-Hydroxymethyl-12-methylbenz[a]anthracene; 7-Hydroxymethyl-12-methylbenz[a]anthracene sulfate; 4-[(Hydroxymethyl)nitrosoamino]-1-(3-pyridinyl)-1-butanone; 4-(Nitrosoamino)-1-(3-pyridinyl)-1-butanone; 4-Hydroxy-1-(3-pyridinyl)-1-butanone; 4-Hydroxy-4-(methylnitrosoamino)-1-(3-pyridinyl)-1-butanone; 4-Oxo-1-(3-pyridyl)-1-butanone; N-Nitrosomethanamine; 3-Succinoylpyridine; 4-(Methylnitrosamino)-1-(3-pyridyl)-1-butanol; 1-(Methylnitrosoamino)-4-(3-pyridinyl)-1,4-butanediol; 5-(3-Pyridyl)-2-hydroxytetrahydrofuran; gamma-Hydroxy-3-pyridinebutanoate; alpha-[3-[(Hydroxymethyl)nitrosoamino]propyl]-3-pyridinemethanol; alpha-[3-(Nitrosoamino)propyl]-3-pyridinemethanol; 1-(3-Pyridinyl)-1,4-butanediol; Aflatoxin Q1; Aflatoxin B1-exo-8,9-epoxide; Aflatoxin B1 diol; Aflatoxin B1 dialdehyde; 6-[2,3-Dihydroxy-1-(hydroxymethyl)propyl]-1,2-dihydro-7-hydroxy-9-methoxy-cyclopenta[c][1]benzopyran-3,4-dione; 1,2,3,4-Tetrahydro-alpha,7-dihydroxy-beta-(hydroxymethyl)-9-methoxy-3,4-dioxocyclopenta[c][1]benzopyran-6-propanal; alpha-(1,2-Dihydroxyethyl)-1,2,3,4-tetrahydro-7-hydroxy-9-methoxy-3,4-dioxocyclopenta[c][1]benzopyran-6-acetaldehyde; Aflatoxin-M1-8,9-epoxide; Aflatoxin B1-endo-8,9-epoxide; 4-(Methylnitrosamino)-1-(1-oxido-3-pyridinyl)-1-butanone; 4-(Methylnitrosamino)-1-(3-pyridyl-N-oxide)-1-butanol; 7,12-Dimethylbenz[a]anthracene 5,6-oxide; 4-(Methylnitrosamino)-1-(3-pyridyl)-1-butanol glucuronide; NNAL-N-glucuronide; trans-5,6-Dihydro-5,6-dihydroxy-7,12-dimethylbenz[a]anthracene
